# Terpenoid backbone biosynthesis - Schizosaccharomyces pombe (fission yeast)
KEGG pathway spo00900
Organism: Schizosaccharomyces pombe (fission yeast) (Eukaryotes > Fungi > Ascomycetes > Schizosaccharomycetes)
Derived from the reference map by orthology, which does not show that the pathway is active here.
Class: Metabolism > Metabolism of terpenoids and polyketides

Terpenoids, also known as isoprenoids, are a large class of natural products consisting of isoprene (C5) units. There are two biosynthetic pathways, the mevalonate pathway and the non-mevalonate pathway or the MEP/DOXP pathway, for the terpenoid building blocks: isopentenyl diphosphate (IPP) and dimethylallyl diphosphate (DMAPP). The action of prenyltransferases then generates higher-order building blocks: geranyl diphosphate (GPP), farsenyl diphosphate (FPP), and geranylgeranyl diphosphate (GGPP), which are the precursors of monoterpenoids (C10), sesquiterpenoids (C15), and diterpenoids (C20), respectively. Condensation of these building blocks gives rise to the precursors of sterols (C30) and carotenoids (C40). The MEP/DOXP pathway is absent in higher animals and fungi, but in green plants the MEP/DOXP and mevalonate pathways co-exist in separate cellular compartments. The MEP/DOXP pathway, operating in the plastids, is responsible for the formation of essential oil monoterpenes and linalyl acetate, some sesquiterpenes, diterpenes, and carotenoids and phytol. The mevalonate pathway, operating in the cytosol, gives rise to triterpenes, sterols, and most sesquiterpenes.

[C5 isoprenoid biosynthesis, mevalonate pathway (module M00095, complete in this genome)]
1. Acetyl-CoA <=> Acetoacetyl-CoA. 2 Acetyl-CoA <=> CoA + Acetoacetyl-CoA (R00238, EC 2.3.1.9). Catalysed by acetyl-CoA C-acetyltransferase: erg10 (2540616).
2. Acetoacetyl-CoA + Acetyl-CoA => (S)-3-Hydroxy-3-methylglutaryl-CoA. (S)-3-Hydroxy-3-methylglutaryl-CoA + CoA <=> Acetyl-CoA + H2O + Acetoacetyl-CoA (R01978, EC 2.3.3.10). Catalysed by hydroxymethylglutaryl-CoA synthase: hcs1 (2543141).
3. (S)-3-Hydroxy-3-methylglutaryl-CoA => (R)-Mevalonate. (R)-Mevalonate + CoA + 2 NADP+ <=> (S)-3-Hydroxy-3-methylglutaryl-CoA + 2 NADPH + 2 H+ (R02082, EC 1.1.1.34). Catalysed by hydroxymethylglutaryl-CoA reductase (NADPH): hmg1 (2538999).
4. (R)-Mevalonate => (R)-5-Phosphomevalonate. ATP + (R)-Mevalonate <=> ADP + (R)-5-Phosphomevalonate (R02245, EC 2.7.1.36). Catalysed by mevalonate kinase: erg12 (2542818).
5. (R)-5-Phosphomevalonate => (R)-5-Diphosphomevalonate. ATP + (R)-5-Phosphomevalonate <=> ADP + (R)-5-Diphosphomevalonate (R03245, EC 2.7.4.2). Catalysed by phosphomevalonate kinase: erg8 (2543184).
6. (R)-5-Diphosphomevalonate => Isopentenyl diphosphate. ATP + (R)-5-Diphosphomevalonate <=> ADP + Orthophosphate + Isopentenyl diphosphate + CO2 (R01121, EC 4.1.1.33). Catalysed by diphosphomevalonate decarboxylase: mvd1 (2541430).
7. Isopentenyl diphosphate <=> Dimethylallyl diphosphate (R01123, EC 5.3.3.2). Catalysed by isopentenyl-diphosphate Delta-isomerase: idi1 (2540174).

[C10-C20 isoprenoid biosynthesis, bacteria (module M00364, partly present)]
1. Dimethylallyl diphosphate + Isopentenyl diphosphate => Geranyl diphosphate. Dimethylallyl diphosphate + Isopentenyl diphosphate <=> Diphosphate + Geranyl diphosphate (R01658, EC 2.5.1.1). Catalysed by farnesyl diphosphate synthase: spo9 (2540933), fps1 (2542898).
2. Geranyl diphosphate + Isopentenyl diphosphate => trans,trans-Farnesyl diphosphate. Geranyl diphosphate + Isopentenyl diphosphate <=> Diphosphate + trans,trans-Farnesyl diphosphate (R02003, EC 2.5.1.10). Catalysed by farnesyl diphosphate synthase: spo9, fps1.
3. trans,trans-Farnesyl diphosphate + Isopentenyl diphosphate => Geranylgeranyl diphosphate. Reaction R02061. No gene is listed for this step.

[Further reactions]
trans,trans-Farnesyl diphosphate => ditrans,polycis-Polyprenyl diphosphate. trans,trans-Farnesyl diphosphate + n Isopentenyl diphosphate <=> ditrans,polycis-Polyprenyl diphosphate + n Diphosphate (R05556, EC 2.5.1.87). Catalysed by ditrans,polycis-polyprenyl diphosphate synthase: rer2 (2543620); dehydrodolichyl diphosphate syntase complex subunit NUS1: nus1 (2540399).
trans,trans-Farnesyl diphosphate => all-trans-Hexaprenyl diphosphate. trans,trans-Farnesyl diphosphate + 3 Isopentenyl diphosphate <=> all-trans-Hexaprenyl diphosphate + 3 Diphosphate (R09245, EC 2.5.1.83). Catalysed by hexaprenyl diphosphate synthase: dps1 (2541402).
trans,trans-Farnesyl diphosphate => S-Farnesyl protein. trans,trans-Farnesyl diphosphate + Protein-cysteine <=> S-Farnesyl protein + Diphosphate (R09844, EC 2.5.1.58). Catalysed by protein farnesyltransferase subunit beta: cpp1 (2542380); protein farnesyltransferase/geranylgeranyltransferase type-1 subunit alpha: cwp1 (2543143).
S-Farnesyl protein => Protein C-terminal S-farnesyl-L-cysteine. S-Farnesyl protein + H2O <=> Protein C-terminal S-farnesyl-L-cysteine + Peptide (R09845, EC 3.4.24.84). Catalysed by STE24 endopeptidase: ste24 (2543456); intramembrane prenyl-peptidase: rce1 (2542754).
Protein C-terminal S-farnesyl-L-cysteine => Protein C-terminal S-farnesyl-L-cysteine methyl ester. S-Adenosyl-L-methionine + Protein C-terminal S-farnesyl-L-cysteine <=> S-Adenosyl-L-homocysteine + Protein C-terminal S-farnesyl-L-cysteine methyl ester (R04496, EC 2.1.1.100). Catalysed by protein-S-isoprenylcysteine O-methyltransferase: mam4 (2542982).
Geranylgeranyl diphosphate => all-trans-Hexaprenyl diphosphate. Geranylgeranyl diphosphate + 2 Isopentenyl diphosphate <=> all-trans-Hexaprenyl diphosphate + 2 Diphosphate (R09246, EC 2.5.1.82). Catalysed by hexaprenyl diphosphate synthase: dps1.

[Compounds on the reference map, across all species]
Pyruvate; Acetyl-CoA; D-Glyceraldehyde 3-phosphate; Isopentenyl diphosphate; Dimethylallyl diphosphate; Acetoacetyl-CoA; Geranyl diphosphate; Geranylgeranyl diphosphate; (S)-3-Hydroxy-3-methylglutaryl-CoA; (R)-Mevalonate; trans,trans-Farnesyl diphosphate; (R)-5-Phosphomevalonate; (2E,6E)-Farnesol; (R)-5-Diphosphomevalonate; all-trans-Hexaprenyl diphosphate; cis-1,4-Polyisoprene; 2-trans,6-trans-Farnesal; all-trans-Nonaprenyl diphosphate; all-trans-Octaprenyl diphosphate; all-trans-Heptaprenyl diphosphate; all-trans-Pentaprenyl diphosphate; Protein C-terminal S-farnesyl-L-cysteine; di-trans,poly-cis-Undecaprenyl diphosphate; Protein C-terminal S-farnesyl-L-cysteine methyl ester; Phytyl diphosphate; ditrans,polycis-Polyprenyl diphosphate; Polyprenol; 2-C-Methyl-D-erythritol 4-phosphate; 4-(Cytidine 5'-diphospho)-2-C-methyl-D-erythritol; 2-Phospho-4-(cytidine 5'-diphospho)-2-C-methyl-D-erythritol; 1-Deoxy-D-xylulose 5-phosphate; 2-C-Methyl-D-erythritol 2,4-cyclodiphosphate; 1-Hydroxy-2-methyl-2-butenyl 4-diphosphate; Isoprene; 2-cis,6-trans-Farnesyl diphosphate; all-trans-Decaprenyl diphosphate; trans,octacis-Decaprenyl diphosphate; Farnesylcysteine; 2-cis,6-cis-Farnesyl diphosphate; tritrans,heptacis-Undecaprenyl diphosphate; trans,polycis-Polyprenyl diphosphate; S-Farnesyl protein; trans,trans-Farnesyl phosphate; Isopentenyl phosphate; (R)-Mevalonate 3-phosphate; (R)-Mevalonate 3,5-bisphosphate; trans-Anhydromevalonate 5-phosphate

[Modules complete in this genome]
C5 isoprenoid biosynthesis, mevalonate pathway (M00095)

[Related pathways]
Glycolysis / Gluconeogenesis; Steroid biosynthesis; Ubiquinone and other terpenoid-quinone biosynthesis; Cysteine and methionine metabolism; N-Glycan biosynthesis; Sesquiterpenoid and triterpenoid biosynthesis

[References]
Lange BM and Ghassemian M. Genome organization in Arabidopsis thaliana: a survey for genes involved in isoprenoid and chlorophyll metabolism. Plant Mol Biol 51:925-48 (2003) doi:10.1023/A:1023005504702
Saiki R et al. Characterization of solanesyl and decaprenyl diphosphate synthases in mice and humans. FEBS J 272:5606-22 (2005) doi:10.1111/j.1742-4658.2005.04956.x
Sato M et al. The yeast RER2 gene, identified by endoplasmic reticulum protein localization mutations, encodes cis-prenyltransferase, a key enzyme in dolichol synthesis. Mol Cell Biol 19:471-83 (1999) PMID:9858571
Vannice JC et al. Identification in Haloferax volcanii of phosphomevalonate decarboxylase and isopentenyl phosphate kinase as catalysts of the terminal enzyme reactions in an  archaeal alternate mevalonate pathway. J Bacteriol 196:1055-63 (2014) doi:10.1128/JB.01230-13
